Organism: Amorphotheca resinae ATCC 22711. Proteins placed by automatic annotation (unreviewed entries).

Other members. Genes: M430DRAFT_30468 (A0A2T3AST2), M430DRAFT_34062 (A0A2T3B5M4), M430DRAFT_17827 (A0A2T3B6A2)

Pathway: protein sumoylation (protein modification) in Amorphotheca resinae ATCC 22711.
